One subsystem of EMBL GEMs Thermomonospora chromogena DSM 43794, a genome-scale metabolic model of Thermomonospora chromogena DSM 43794: 11 reactions and 11 genes.
The model file names no subsystems; reactions are grouped by the subsystem or pathway that their identifiers have in BiGG, VMH, KEGG or MetaCyc, so a group may be only a fragment of its pathway.

reaction | equation | compartment | EC | gene rule | PMID
Acetate kinase | Acetate + ATP <=> Acetyl phosphate + ADP | cytosol | 2.7.2.15 | WP_093260733.1 | -
Phosphotransacetylase | Acetyl-CoA + Phosphate <=> Acetyl phosphate + CoA | cytosol | 2.3.1.8 | WP_093257580.1 | -
Acetyl-CoA synthetase | Acetate + ATP + CoA => Acetyl-CoA + AMP + Diphosphate | cytosol | 6.2.1.1 | WP_093258717.1 or WP_093263837.1 | -
Aldose reductase (acetol) | Acetol + H+ + NADPH => (S)-Propane-1,2-diol + NADP+ | cytosol | - | - | -
Lactate racemase | L-Lactate <=> D-Lactate | cytosol | 5.1.2.1 | - | -
D-Lactaldehyde NAD+ oxidoreductase (glutathione-formylating) | Reduced glutathione + D-Lactaldehyde + NAD+ <=> H+ + (R)-S-Lactoylglutathione + NADH | cytosol | - | WP_093257477.1 or WP_093262015.1 | -
Oxaloacetate decarboxylase | H+ + Oxaloacetate => CO2 + Pyruvate | cytosol | 4.1.1.3 | WP_093260482.1 | -
Pyruvate Oxidase (2) | H+ + H2O + 1.5 O2 + Phosphate + Pyruvate => Acetyl phosphate + CO2 + 2 Hydrogen peroxide | cytosol | - | WP_093258675.1 | -
Pyruvate decarboxylase | H+ + Pyruvate => Acetaldehyde + CO2 | cytosol | 4.1.1.1 | WP_093257477.1 | -
Alcohol dehydrogenase  reverse rxn  acetaldehyde   ethanol | Acetaldehyde + H+ + NADH => Ethanol + NAD+ | cytosol | 1.1.1.71 | WP_093256682.1 or WP_093258085.1 | -
Alcohol dehydrogenase (ethanol) | Ethanol + NAD+ <=> Acetaldehyde + H+ + NADH | cytosol | 1.1.1.71 | WP_093256682.1 or WP_093257477.1 or WP_093258085.1 or WP_093264197.1 | -

Genes: WP_093260733.1, WP_093258717.1, WP_093263837.1, WP_093256682.1, WP_093258085.1, WP_093257477.1, WP_093264197.1, WP_093262015.1, WP_093260482.1, WP_093258675.1, WP_093257580.1

Subsystem: Pyruvate metabolism